A KEGG organism pathway
Organism: Sporomusa silvacetica (Prokaryotes > Bacteria > other Bacillota > Sporomusa)
Projected from a reference pathway through KEGG orthologs, so not all of it need apply to this organism.
Only part of this genome's gene assignments is listed here.

Reactions
- Benzoyl-CoA => Cyclohexa-1,5-diene-1-carbonyl-CoA. Benzoyl-CoA + Reduced ferredoxin + 2 ATP + 2 H2O <=> Cyclohexa-1,5-diene-1-carbonyl-CoA + Oxidized ferredoxin + 2 Orthophosphate + 2 ADP (R02451, EC 1.3.7.8). Catalysed by benzoyl-CoA reductase subunit A: hadI_3 (SPSIL_024000); benzoyl-CoA reductase subunit D: hadI_2 (SPSIL_023990).
- 4-Hydroxy-2-oxopentanoate => Acetaldehyde + Pyruvate. Acetaldehyde + Pyruvate <=> 4-Hydroxy-2-oxopentanoate (R00750, EC 4.1.3.39). Catalysed by 4-hydroxy 2-oxovalerate aldolase: SPSIL_007190.
- Acetaldehyde <=> Acetyl-CoA. Acetaldehyde + CoA + NAD+ <=> Acetyl-CoA + NADH + H+ (R00228, EC 1.2.1.10). Catalysed by acetaldehyde dehydrogenase: bphJ (SPSIL_007180).
- Acetoacetyl-CoA => Acetyl-CoA. 2 Acetyl-CoA <=> CoA + Acetoacetyl-CoA (R00238, EC 2.3.1.9). Catalysed by acetyl-CoA C-acetyltransferase: thlA_1 (SPSIL_023860), thlA_2 (SPSIL_040790), thlA_3 (SPSIL_052080), thlA_4 (SPSIL_052140).
- Glutaconyl-1-CoA => Crotonoyl-CoA. Glutaconyl-1-CoA <=> Crotonoyl-CoA + CO2 (R03028, EC 1.3.8.6, 7.2.4.5). Catalysed by carboxybiotin decarboxylase: gcdB (SPSIL_019760); glutaconyl-CoA/methylmalonyl-CoA decarboxylase subunit gamma: gcdC_1 (SPSIL_019750), gcdC_2 (SPSIL_057060).

Name of this pathway: Benzoate degradation - Sporomusa silvacetica
KEGG pathway ssid00362
Class: Metabolism > Xenobiotics biodegradation and metabolism
